# Nucleocytoplasmic transport - Acinonyx jubatus (cheetah)
KEGG pathway aju03013
Organism: Acinonyx jubatus (cheetah) (Eukaryotes > Animals > Mammals > Carnivora)
The steps and any description are KEGG's general ones. This genome's genes are matched to them by orthology.
Class: Genetic Information Processing > Translation

The exchange of molecules between the nucleus and cytoplasm is mediated through nuclear pore complexes (NPCs) embedded in the nuclear envelope. The NPC is composed of highly conserved, distinct structural modules: the inner pore ring, the cytoplasmic and nuclear rings as well as the cytoplasmic filaments and the nuclear basket. Nuclear transport receptors (e.g. importins and exportins) mediate translocation of cargos through the NPC. Cargo proteins harbouring a nuclear export signal (NES) bind to exportins and Ran-GTP to form an export complex in the nucleoplasm. Nuclear export of bulk mRNA is provided by the non-karyopherin transport proteins TAP-p15 in a Ran-GTP-independent manner. Several EJC factors are known to function in mRNA export.

Genes:
  PNN (106965496): pinin [K13114]
  MAGOHB (106965637): protein mago nashi homolog 2 isoform X1 [K12877]
  NUP98 (106966014): nuclear pore complex protein Nup98-Nup96 [K14297]
  XPO6 (106966158): exportin-6 [K25204]
  GLE1 (106966271): nucleoporin GLE1 [K18723]
  NUP188 (106966304): nuclear pore complex protein Nup188 [K14311]
  106966338: small ubiquitin-related modifier 1-like [K12160]
  NUP107 (106966346): nuclear pore complex protein Nup107 [K14301]
  TPR (106967082): nucleoprotein TPR [K09291]
  NUP50 (106967283): nuclear pore complex protein Nup50 [K14295]
  SENP2 (106968024): sentrin-specific protease 2 isoform X1 [K03345; EC 3.4.22.68]
  KPNA5 (106968333): importin subunit alpha-6/7 [K15042]
  AHCTF1 (106968605): protein ELYS [K25129]
  THOC7 (106968827): THO complex subunit 7 homolog isoform X1 [K13176]
  UPF1 (106969136): regulator of nonsense transcripts 1 isoform X1 [K14326; EC 5.6.2.5, 5.6.2.3]
  NMD3 (106969455): 60S ribosomal export protein NMD3 [K07562]
  KPNA4 (106969460): importin subunit alpha-4/3 [K23583]
  THOC1 (106970028): THO complex subunit 1 [K12878]
  IPO13 (106970221): importin-13 [K25202]
  PHAX (106970740): phosphorylated adapter RNA export protein [K14291]
  NUP155 (106970925): nuclear pore complex protein Nup155 [K14312]
  UPF2 (106971037): regulator of nonsense transcripts 2 [K14327]
  NUP37 (106971903): nuclear pore complex protein Nup37 [K14302]
  SEC13 (106972376): protein SEC13 homolog isoform X1 [K14004]
  NUP88 (106972465): nuclear pore complex protein Nup88 [K14318]
  KPNA3 (106972681): importin subunit alpha-4/3 [K23583]
  THOC2 (106972823): THO complex subunit 2 isoform X6 [K12879]
  NXT2 (106973155): NTF2-related export protein 1/2 [K14285]
  NUP93 (106973304): nuclear pore complex protein Nup93 [K14309]
  RANBP17 (106973437): Ran-binding protein 17 [K24115]
  XPO1 (106973470): exportin-1 [K14290]
  EEF1A2 (106973705): elongation factor 1-alpha 2 [K03231]
  TNPO3 (106973919): transportin-3 [K15436]
  106973992: LOW QUALITY PROTEIN: spliceosome RNA helicase DDX39B-like [K12812; EC 5.6.2.7]
  XPO5 (106974023): exportin-5 [K14289]
  106974091: nuclear RNA export factor [K14284]
  NUP153 (106974153): nuclear pore complex protein Nup153 [K14296]
  IPO9 (106974293): importin-9 [K20224]
  TNPO1 (106974859): transportin-1 [K18752]
  NDC1 (106974998): nucleoporin NDC1 [K14315]
  MAGOH (106975084): protein mago nashi homolog [K12877]
  KPNA2 (106975327): importin subunit alpha-1/8 [K15043]
  THOC3 (106975359): THO complex subunit 3 isoform X1 [K12880]
  NUP205 (106975717): nuclear pore complex protein Nup205 [K14310]
  DDX39B (106975939): spliceosome RNA helicase DDX39B [K12812; EC 5.6.2.7]
  106976278: nuclear RNA export factor [K14284]
  IPO11 (106976384): importin-11 [K25201]
  106977302: E3 SUMO-protein ligase RanBP2 isoform X1 [K12172; EC 2.3.2.-]
  IPO8 (106977437): importin-8 [K18755]
  SRRM1 (106977633): serine/arginine repetitive matrix protein 1 isoform X1 [K13171]
  106977643: elongation factor 1-alpha, somatic form-like [K03231]
  NUP160 (106978008): nuclear pore complex protein Nup160 [K14303]
  SUMO1 (106978274): small ubiquitin-related modifier 1 isoform X1 [K12160]
  IPO5 (106978311): importin-5 [K20222]
  RNPS1 (106978766): RNA-binding protein with serine-rich domain 1 [K14325]
  THOC6 (106978781): THO complex subunit 6 homolog isoform X1 [K13175]
  NUP210 (106978801): nuclear pore complex protein Nup210 [K14314]
  SNUPN (106979413): snurportin-1 [K13151]
  IPO7 (106979481): importin-7 [K20223]
  XPO4 (106979800): exportin-4 [K25203]
  SAP18 (106979803): histone deacetylase complex subunit SAP18 [K14324]
  RANGAP1 (106979931): Ran GTPase-activating protein 1 [K14319]
  EEF1A1 (106980206): elongation factor 1-alpha 1 [K03231]
  KPNB1 (106980508): importin subunit beta-1 [K14293]
  CASC3 (106980535): protein CASC3 [K14323]
  POM121C (106980708): nuclear pore complex protein Nup121 [K14316]
  XPO7 (106981116): exportin-7 [K18460]
  KPNA7 (106981217): importin subunit alpha-1/8 [K15043]
  NCBP1 (106981269): nuclear cap-binding protein subunit 1 isoform X1 [K12882]
  XPOT (106981346): exportin-T [K14288]
  NXF1 (106981719): nuclear RNA export factor [K14284]
  EIF4A3 (106981878): eukaryotic initiation factor 4A-III [K13025; EC 5.6.2.7]
  NUP54 (106981965): nuclear pore complex protein Nup54 [K14308]
  NUP42 (106982344): nucleoporin NUP42 isoform X1 [K14321]
  KPNA6 (106982419): importin subunit alpha-6/7 [K15042]
  UBE2I (106982780): SUMO-conjugating enzyme UBC9 [K10577]
  AAAS (106983103): aladin [K14320]
  NUP62 (106983122): nuclear pore complex protein Nup62 [K14306]
  106983783: LOW QUALITY PROTEIN: elongation factor 1-alpha 1-like [K03231]
  KPNA1 (106984078): importin subunit alpha-5 [K23940]
  NUP133 (106984292): nuclear pore complex protein Nup133 [K14300]
  106984439: elongation factor 1-alpha, oocyte form-like [K03231]
  CSE1L (106984470): exportin-2 (importin alpha re-exporter) [K18423]
  NUP62CL (106984859): nuclear pore complex protein Nup62 [K14306]
  NUP214 (106985337): nuclear pore complex protein Nup214 [K14317]
  THOC5 (106985458): THO complex subunit 5 homolog isoform X1 [K13174]
  106985471: small ubiquitin-related modifier 2 [K12160]
  UPF3B (106985700): regulator of nonsense transcripts 3 [K14328]
  TMEM33 (106985938): transmembrane protein 33 isoform X1 [K20724]
  TNPO2 (106985970): transportin-2 [K18727]
  RBM8A (106986060): RNA-binding protein 8A isoform X1 [K12876]
  ALYREF (106986304): THO complex subunit 4 [K12881]
  UPF3A (106986718): regulator of nonsense transcripts 3 [K14328]
  106986777: ATP-dependent RNA helicase DDX19A isoform X1 [K18655; EC 5.6.2.7]
  DDX19B (106986778): ATP-dependent RNA helicase DDX19B isoform X2 [K18655; EC 5.6.2.7]
  PYM1 (106986918): partner of Y14 and mago [K14294]
  RAN (106986939): GTP-binding nuclear protein Ran [K07936]
  NUP43 (106987187): nuclear pore complex protein Nup43 [K14305]
  NUP210L (106987233): nuclear pore complex protein Nup210 [K14314]
  106987571: small ubiquitin-related modifier 2-like [K12160]
  NUP85 (106987767): nuclear pore complex protein Nup85 [K14304]
  SUMO2 (106987797): small ubiquitin-related modifier 2 isoform X1 [K12160]
  IPO4 (106987845): importin-4 [K20221]
  NXT1 (106988195): NTF2-related export protein 1/2 [K14285]
  ACIN1 (106988222): apoptotic chromatin condensation inducer in the nucleus isoform X1 [K12875]
  NUP35 (106988495): nuclear pore complex protein Nup53 [K14313]
  106988798: nuclear RNA export factor [K14284]
  RAE1 (106988889): mRNA export factor [K14298]
  NUP58 (106988929): nucleoporin p58/p45 [K14307]
  SEH1L (106989234): nucleoporin SEH1 isoform X1 [K14299]
  113593574: small ubiquitin-related modifier 1-like [K12160]
  SUMO3 (113594337): small ubiquitin-related modifier 3 [K12160]
  113600927: small ubiquitin-related modifier 1-like [K12160]
  NXF3 (128311416): nuclear RNA export factor [K14284]
  128314574: small ubiquitin-related modifier 2-like [K12160]

Related pathways:
  mRNA surveillance pathway
